Organism: Actinidia chinensis
Source: MapMan bin assignment (PLAZA 5.0)

Genes assigned to this bin (2):
- Actinidia13707
- Actinidia22151

MapMan bin: Cell wall organisation > cellulose > cellulose modification > class-C endo-1,4-beta-glucanase
Identifier: 21.1.3.2
Parent bin: Cell wall organisation > cellulose > cellulose modification
